Klebsiella pneumoniae QD23
==========================

Carbohydrate-active enzymes of this genome, by CAZy family (locus or protein name [GenBank protein]).
Taxonomy ID: 573
Lineage: cellular organisms; Bacteria; Pseudomonadati; Pseudomonadota; Gammaproteobacteria; Enterobacterales; Enterobacteriaceae; Klebsiella; complex; Klebsiella pneumoniae
Glycoside Hydrolases (GH) in 65 proteins; GlycosylTransferases (GT) in 46 proteins; Polysaccharide Lyases (PL) in 1 proteins; Carbohydrate Esterases (CE) in 5 proteins; Carbohydrate-Binding Modules (CBM) in 12 proteins

GH1
  FU841_05375 [QIF51329.1]
  FU841_05465 [QIF51346.1]
  FU841_17140 [QIF53471.1]
  FU841_11420 [QIF52416.1]
  FU841_04090 [QIF51090.1]
  FU841_06870 [QIF51597.1]
  FU841_04505 [QIF51166.1]
  FU841_08175 (AscB) [QIF51837.1]
GH2
  FU841_24275 [QIF54697.1]
  FU841_13250 [QIF52755.1]
GH3
  FU841_08210 (BglX) [QIF51843.1]
  FU841_15875 (NagZ) [QIF53236.1]
GH4
  FU841_14880 [QIF53059.1]
  FU841_14425 [QIF52973.1]
  FU841_00480 [QIF50419.1]
  FU841_12840 [QIF52680.1]
  FU841_00105 [QIF50352.1]
  FU841_26555 [QIF55084.1]
  FU841_27260 [QIF55209.1]
GH5+CBM35
  FU841_05370 [QIF51328.1]
GH8
  FU841_01250 [QIF50559.1]
  FU841_01290 (BcsZ) [QIF50566.1]
GH13
  FU841_12110 [QIF52544.1]
  FU841_26545 (TreC) [QIF55082.1]
  FU841_01000 [QIF50515.1]
  FU841_08990 (AmyA) [QIF51980.1]
GH18
  FU841_15045 [QIF53091.1]
GH19
  FU841_06805 [QIF51585.1]
GH23
  FU841_03740 (MltC) [QIF55613.1]
  FU841_09620 (EmtA) [QIF52093.1]
  FU841_06295 (MltF) [QIF51490.1]
  FU841_27570 [QIF55268.1]
  FU841_22250 (SltY) [QIF54397.1]
GH23+CBM50+CBM50
  FU841_21035 (MltD) [QIF54173.1]
GH24
  FU841_19230 [QIF53851.1]
  FU841_19570 [QIF53902.1]
GH31
  FU841_00470 (YicI) [QIF50417.1]
  FU841_17115 [QIF53466.1]
GH32
  FU841_18900 [QIF53792.1]
  FU841_04445 [QIF55622.1]
GH36
  FU841_28895 [QIF55500.1]
GH37
  FU841_01355 (TreF) [QIF50578.1]
  FU841_09630 [QIF52095.1]
GH42
  FU841_20020 [QIF53984.1]
GH43
  FU841_21610 [QIF54275.1]
GH43+CBM91
  FU841_26175 [QIF55019.1]
GH53
  FU841_20025 [QIF53985.1]
GH77
  FU841_01770 (MalQ) [QIF50658.1]
GH78
  FU841_11835 [QIF52494.1]
GH102
  FU841_04865 (MltA) [QIF51232.1]
GH103
  FU841_05550 (MltB) [QIF51363.1]
GH105
  FU841_09160 [QIF52007.1]
GH108
  FU841_15530 [QIF53177.1]
GH186
  FU841_16085 (MdoG) [QIF55743.1]
  FU841_11510 [QIF52434.1]
GHnc
  FU841_14480 [QIF52984.1]
  FU841_24950 [QIF54798.1]
  FU841_01005 [QIF50516.1]
  FU841_22355 [QIF54417.1]
  FU841_15920 (YceG) [QIF53245.1]
GT2
  FU841_01280 (BcsA) [QIF55595.1]
  FU841_08620 [QIF51917.1]
  FU841_00830 [QIF50484.1]
  FU841_08530 [QIF51900.1]
  FU841_08610 [QIF51916.1]
  FU841_00870 [QIF50492.1]
  FU841_16080 (MdoH) [QIF53273.1]
  FU841_00805 [QIF50479.1]
  FU841_00795 [QIF50477.1]
  FU841_08630 [QIF51919.1]
  FU841_27210 (PgaC) [QIF55199.1]
  FU841_08515 [QIF51898.1]
  FU841_01230 (BcsA) [QIF50555.1]
  FU841_01470 (ArnC) [QIF50600.1]
  FU841_08525 [QIF51899.1]
GT4
  FU841_08615 [QIF55655.1]
  FU841_00815 [QIF50481.1]
  FU841_00810 [QIF50480.1]
  FU841_00840 [QIF50486.1]
GT4+GT2
  FU841_26195 [QIF55022.1]
GT5
  FU841_01730 (GlgA) [QIF50650.1]
GT9
  FU841_00850 (RfaF) [QIF50488.1]
  FU841_15155 [QIF53111.1]
  FU841_00845 (RfaC) [QIF50487.1]
  FU841_00820 (RfaQ) [QIF50482.1]
GT19
  FU841_21190 (LpxB) [QIF54196.1]
GT20
  FU841_09145 (OtsA) [QIF52004.1]
GT26
  FU841_28425 (RffM) [QIF55417.1]
GT28
  FU841_21710 (MurG) [QIF54295.1]
GT30
  FU841_00800 [QIF50478.1]
GT35
  FU841_01735 [QIF50651.1]
  FU841_01765 (MalP) [QIF50657.1]
GT51
  FU841_02600 (MtgA) [QIF50816.1]
  FU841_21350 (MrcB) [QIF54226.1]
  FU841_06460 (PbpC) [QIF51522.1]
  FU841_01865 (MrcA) [QIF50676.1]
GT56
  FU841_28435 [QIF55419.1]
GT83
  FU841_01485 (ArnT) [QIF50603.1]
GT111+GT8
  FU841_08600 [QIF51914.1]
GT119
  FU841_21715 (FtsW) [QIF54296.1]
  FU841_18075 (MrdB) [QIF53631.1]
GT120
  FU841_28430 (WzyE) [QIF55418.1]
GT121
  FU841_00835 [QIF50485.1]
GT130
  FU841_08535 [QIF51901.1]
PL22
  FU841_04420 [QIF51150.1]
CE4
  FU841_12365 (PuuE) [QIF52590.1]
CE4+GH153
  FU841_27205 (PgaB) [QIF55198.1]
CE8
  FU841_17455 [QIF53533.1]
CE9
  FU841_17910 (NagA) [QIF53609.1]
CE11
  FU841_21680 (LpxC) [QIF54289.1]
CBM34+GH13
  FU841_20470 (MalZ) [QIF54070.1]
CBM41+CBM48+GH13
  FU841_21365 (PulA) [QIF54229.1]
CBM48+GH13
  FU841_01715 (GlgB) [QIF50647.1]
  FU841_01720 (GlgX) [QIF50648.1]
CBM50
  FU841_04160 [QIF51103.1]
  FU841_05185 (NlpD) [QIF51292.1]
  FU841_12630 (LysM) [QIF52642.1]
  FU841_09250 (MepM) [QIF52025.1]